Cell cycle organisation > mitosis and meiosis > meiotic recombination > meiotic crossover > class II interference-insensitive crossover pathway > MUS81-dependent pathway > MUS81-EME1 Holliday junction cleavage heterodimer > component EME1
Aquilegia oxysepala, MapMan bin assignment (PLAZA 5.0)

Identifier: 13.3.5.5.2.1.1.2
Parent bin: Cell cycle organisation > mitosis and meiosis > meiotic recombination > meiotic crossover > class II interference-insensitive crossover pathway > MUS81-dependent pathway > MUS81-EME1 Holliday junction cleavage heterodimer

Genes assigned to this bin (2):
- Aqoxy4G02517
- Aqoxy5G02041
